EMBL GEMs Geobacter metallireducens GS 15: Transport, Inner Membrane
Organism: Geobacter metallireducens GS 15
122 reactions and 60 genes.
The model file names no subsystems; reactions are grouped by the subsystem or pathway that their identifiers have in BiGG, VMH, KEGG or MetaCyc, so a group may be only a fragment of its pathway.

1. 1,2 diacylglycerol transport via flipping (periplasm to cytoplasm, n-C12:0)
   1,2-Diacyl-sn-glycerol (didodecanoyl, n-C12:0) [periplasm] → 1,2-Diacyl-sn-glycerol (didodecanoyl, n-C12:0) [cytosol]

2. 1,2 diacylglycerol transport via flipping (periplasm to cytoplasm, n-C14:0)
   1,2-Diacyl-sn-glycerol (ditetradecanoyl, n-C14:0) [periplasm] → 1,2-Diacyl-sn-glycerol (ditetradecanoyl, n-C14:0) [cytosol]

3. 1,2 diacylglycerol transport via flipping (periplasm to cytoplasm, n-C14:1)
   1,2-Diacyl-sn-glycerol (ditetradec-7-enoyl, n-C14:1) [periplasm] → 1,2-Diacyl-sn-glycerol (ditetradec-7-enoyl, n-C14:1) [cytosol]

4. 1,2 diacylglycerol transport via flipping (periplasm to cytoplasm, n-C16:0)
   1,2-Diacyl-sn-glycerol (dihexadecanoyl, n-C16:0) [periplasm] → 1,2-Diacyl-sn-glycerol (dihexadecanoyl, n-C16:0) [cytosol]

5. 1,2 diacylglycerol transport via flipping (periplasm to cytoplasm, n-C16:1)
   1,2-Diacyl-sn-glycerol (dihexadec-9-enoyl, n-C16:1) [periplasm] → 1,2-Diacyl-sn-glycerol (dihexadec-9-enoyl, n-C16:1) [cytosol]

6. 1,2 diacylglycerol transport via flipping (periplasm to cytoplasm, n-C18:0)
   1,2-Diacyl-sn-glycerol (dioctadecanoyl, n-C18:0) [periplasm] → 1,2-Diacyl-sn-glycerol (dioctadecanoyl, n-C18:0) [cytosol]

7. 1,2 diacylglycerol transport via flipping (periplasm to cytoplasm, n-C18:1)
   1,2-Diacyl-sn-glycerol (dioctadec-11-enoyl, n-C18:1) [periplasm] → 1,2-Diacyl-sn-glycerol (dioctadec-11-enoyl, n-C18:1) [cytosol]

8. 2-Acyl-sn-glycero-3-phosphoethanolamine (n-C12:0) transporter via facilitated diffusion (periplasm)
   2-Acyl-sn-glycero-3-phosphoethanolamine (n-C12:0) [periplasm] → 2-Acyl-sn-glycero-3-phosphoethanolamine (n-C12:0) [cytosol]

9. 2-Acyl-sn-glycero-3-phosphoethanolamine (n-C14:0) transporter via facilitated diffusion (periplasm)
   2-Acyl-sn-glycero-3-phosphoethanolamine (n-C14:0) [periplasm] → 2-Acyl-sn-glycero-3-phosphoethanolamine (n-C14:0) [cytosol]

10. 2-Acyl-sn-glycero-3-phosphoethanolamine (n-C14:1) transporter via facilitated diffusion (periplasm)
   2-Acyl-sn-glycero-3-phosphoethanolamine (n-C14:1) [periplasm] → 2-Acyl-sn-glycero-3-phosphoethanolamine (n-C14:1) [cytosol]

11. 2-Acyl-sn-glycero-3-phosphoethanolamine (n-C16:1) transporter via facilitated diffusion (periplasm)
   2-Acyl-sn-glycero-3-phosphoethanolamine (n-C16:1) [periplasm] → 2-Acyl-sn-glycero-3-phosphoethanolamine (n-C16:1) [cytosol]

12. 2-Acyl-sn-glycero-3-phosphoethanolamine (n-C18:1) transporter via facilitated diffusion (periplasm)
   2-Acyl-sn-glycero-3-phosphoethanolamine (n-C18:1) [periplasm] → 2-Acyl-sn-glycero-3-phosphoethanolamine (n-C18:1) [cytosol]

13. 2-Acyl-sn-glycero-3-phosphoglycerol (n-C12:0) transporter via facilitated diffusion (periplasm)
   2-Acyl-sn-glycero-3-phosphoglycerol (n-C12:0) [periplasm] → 2-Acyl-sn-glycero-3-phosphoglycerol (n-C12:0) [cytosol]

14. 2-Acyl-sn-glycero-3-phosphoglycerol (n-C14:0) transporter via facilitated diffusion (periplasm)
   2-Acyl-sn-glycero-3-phosphoglycerol (n-C14:0) [periplasm] → 2-Acyl-sn-glycero-3-phosphoglycerol (n-C14:0) [cytosol]

15. 2-Acyl-sn-glycero-3-phosphoglycerol (n-C14:1) transporter via facilitated diffusion (periplasm)
   2-Acyl-sn-glycero-3-phosphoglycerol (n-C14:1) [periplasm] → 2-Acyl-sn-glycero-3-phosphoglycerol (n-C14:1) [cytosol]

16. 2-Acyl-sn-glycero-3-phosphoglycerol (n-C16:0) transporter via facilitated diffusion (periplasm)
   2-Acyl-sn-glycero-3-phosphoglycerol (n-C16:0) [periplasm] → 2-Acyl-sn-glycero-3-phosphoglycerol (n-C16:0) [cytosol]

17. 2-Acyl-sn-glycero-3-phosphoglycerol (n-C16:1) transporter via facilitated diffusion (periplasm)
   2-Acyl-sn-glycero-3-phosphoglycerol (n-C16:1) [periplasm] → 2-Acyl-sn-glycero-3-phosphoglycerol (n-C16:1) [cytosol]

18. 2-Acyl-sn-glycero-3-phosphoglycerol (n-C18:0) transporter via facilitated diffusion (periplasm)
   2-Acyl-sn-glycero-3-phosphoglycerol (n-C18:0) [periplasm] → 2-Acyl-sn-glycero-3-phosphoglycerol (n-C18:0) [cytosol]

19. 2-Acyl-sn-glycero-3-phosphoglycerol (n-C18:1) transporter via facilitated diffusion (periplasm)
   2-Acyl-sn-glycero-3-phosphoglycerol (n-C18:1) [periplasm] → 2-Acyl-sn-glycero-3-phosphoglycerol (n-C18:1) [cytosol]

20. 2-oxobutanoate transport out via proton symport (periplasm)
   2-Oxobutanoate [cytosol] + H+ [cytosol] → H+ [periplasm] + 2-Oxobutanoate [periplasm]

21. H+/Isovalerate symport (periplasm)
   H+ [periplasm] + 3-Methylbutanoic acid [periplasm] → H+ [cytosol] + 3-Methylbutanoic acid [cytosol]
   Genes: WP_004512511.1 or WP_004514345.1 or WP_004514456.1

22. Na+/Isovalerate symport (periplasm)
   Sodium [periplasm] + 3-Methylbutanoic acid [periplasm] → Sodium [cytosol] + 3-Methylbutanoic acid [cytosol]
   Genes: WP_004512511.1 or WP_004514345.1 or WP_004514456.1

23. 4-hydroxybenzoaldehyde transport in via proton symport  (periplasm)
   H+ [periplasm] + 4-Hydroxybenzaldehyde [periplasm] → H+ [cytosol] + 4-Hydroxybenzaldehyde [cytosol]

24. Acetate reversible transport via proton symport (periplasm)
   Acetate [periplasm] + H+ [periplasm] ⇌ Acetate [cytosol] + H+ [cytosol]
   Genes: WP_004512511.1 or WP_004514345.1 or WP_004514456.1

25. Na+/Acetate symport (periplasm)
   Acetate [periplasm] + Sodium [periplasm] ⇌ Acetate [cytosol] + Sodium [cytosol]
   Genes: WP_004512511.1 or WP_004514345.1 or WP_004514456.1

26. D-alanyl-D-alanine (DalaDala) transport via ABC system (periplasm)
   ATP [cytosol] + H2O [cytosol] + D-Alanyl-D-alanine [periplasm] → ADP [cytosol] + D-Alanyl-D-alanine [cytosol] + H+ [cytosol] + Phosphate [cytosol]
   Genes: WP_004512133.1 and WP_004512991.1 and WP_004512992.1 and WP_011365786.1 and WP_011365787.1

27. Arsenite transporter via sodium antiport (periplasm)
   Arsenite [cytosol] + Sodium [periplasm] → Sodium [cytosol] + Arsenite [periplasm]
   Genes: WP_004512216.1

28. Butanol transport via proton symport (periplasm)
   H+ [periplasm] + Butanol [periplasm] ⇌ H+ [cytosol] + Butanol [cytosol]

29. Butanesulfonate transport via ABC system (periplasm)
   ATP [cytosol] + H2O [cytosol] + Butanesulfonate [periplasm] → ADP [cytosol] + Butanesulfonate [cytosol] + H+ [cytosol] + Phosphate [cytosol]
   Genes: (WP_004511943.1 and WP_004511944.1 and WP_004511945.1) or (WP_004514689.1 and WP_004514690.1 and WP_004514691.1)

30. Butyrate transport via proton symport, reversible (periplasm)
   Butyrate (n-C4:0) [periplasm] + H+ [periplasm] ⇌ Butyrate (n-C4:0) [cytosol] + H+ [cytosol]
   Genes: WP_004512511.1 or WP_004514345.1 or WP_004514456.1

31. Butyrate transport via sodium symport (periplasm)
   Butyrate (n-C4:0) [periplasm] + Sodium [periplasm] → Butyrate (n-C4:0) [cytosol] + Sodium [cytosol]
   Genes: WP_004512511.1 or WP_004514345.1 or WP_004514456.1

32. Benzyl alcohol transport in via proton symport (periplasm)
   H+ [periplasm] + Benzyl alcohol [periplasm] → H+ [cytosol] + Benzyl alcohol [cytosol]

33. Benzaldehyde transport in via proton symport (periplasm)
   H+ [periplasm] + Benzaldehyde [periplasm] → H+ [cytosol] + Benzaldehyde [cytosol]

34. Benzoate transport in via proton symport (periplasm)
   H+ [periplasm] + Benzoate [periplasm] → H+ [cytosol] + Benzoate [cytosol]

35. Calcium transport via ABC system (periplasm), EC 3.6.3.8
   ATP [cytosol] + H2O [cytosol] + Calcium [periplasm] → ADP [cytosol] + Calcium [cytosol] + H+ [cytosol] + Phosphate [cytosol]
   Genes: WP_004513654.1

36. L-Cysteinylglycine (Cys-Gly) transport via ABC system (periplasm)
   ATP [cytosol] + H2O [cytosol] + Cys-Gly [periplasm] → ADP [cytosol] + Cys-Gly [cytosol] + H+ [cytosol] + Phosphate [cytosol]
   Genes: WP_004512133.1 and WP_004512991.1 and WP_004512992.1 and WP_011365786.1 and WP_011365787.1

37. CO2 transporter via diffusion (periplasm)
   CO2 [periplasm] ⇌ CO2 [cytosol]
   Genes: none (spontaneous)

38. Copper transport via ABC system (periplasm), EC 3.6.3.4
   ATP [cytosol] + H2O [cytosol] + Cu2+ [periplasm] → ADP [cytosol] + Cu2+ [cytosol] + H+ [cytosol] + Phosphate [cytosol]
   Genes: WP_004512187.1 and WP_004512188.1 and WP_004512189.1

39. D-alanine transport in via proton symport (periplasm)
   D-Alanine [periplasm] + H+ [periplasm] → D-Alanine [cytosol] + H+ [cytosol]

40. Ethanesulfonate transport via ABC system (periplasm)
   ATP [cytosol] + H2O [cytosol] + Ethanesulfonate [periplasm] → ADP [cytosol] + Ethanesulfonate [cytosol] + H+ [cytosol] + Phosphate [cytosol]
   Genes: (WP_004511943.1 and WP_004511944.1 and WP_004511945.1) or (WP_004514689.1 and WP_004514690.1 and WP_004514691.1)

41. Ethanol reversible transport via diffusion (periplasm)
   Ethanol [periplasm] ⇌ Ethanol [cytosol]
   Genes: none (spontaneous)

42. Fatty-acid--CoA ligase (isobutanoate transport via vectoral Co-A coupling)
   ATP [cytosol] + Coenzyme A [cytosol] + H+ [periplasm] + Isobutyrate [periplasm] → AMP [cytosol] + H+ [cytosol] + Diphosphate [cytosol] + Isobutyryl-CoA [cytosol]
   Genes: WP_004512930.1

43. Fatty-acid--CoA ligase (butanoate transport via vectoral Co-A coupling)
   ATP [cytosol] + Coenzyme A [cytosol] + Butyrate (n-C4:0) [periplasm] + H+ [periplasm] → AMP [cytosol] + Butanoyl-CoA [cytosol] + H+ [cytosol] + Diphosphate [cytosol]
   Genes: WP_004512930.1

44. Fatty-acid--CoA ligase (isovalerate transport via vectoral Co-A coupling)
   ATP [cytosol] + Coenzyme A [cytosol] + H+ [periplasm] + 3-Methylbutanoic acid [periplasm] → AMP [cytosol] + H+ [cytosol] + Diphosphate [cytosol] + Isovaleryl-CoA [cytosol]
   Genes: WP_004512930.1

45. Iron (III) transport via ABC system (GTP) (periplasm)
   GTP [cytosol] + H2O [cytosol] + Fe3+ [periplasm] → Fe3+ [cytosol] + GDP [cytosol] + H+ [cytosol] + Phosphate [cytosol]
   Genes: WP_004512456.1

46. Enterochelin transport (secretion)
   Enterochelin [cytosol] + H+ [periplasm] → H+ [cytosol] + Enterochelin [periplasm]

47. L-galactonate transport via proton symport (periplasm)
   L-Galactonate [periplasm] + H+ [periplasm] → L-Galactonate [cytosol] + H+ [cytosol]
   Genes: WP_004513574.1

48. D-galacturonate transport via proton symport, reversible (periplasm)
   D-Galacturonate [periplasm] + H+ [periplasm] ⇌ D-Galacturonate [cytosol] + H+ [cytosol]
   Genes: WP_004512660.1

49. D-glucuronate transport via proton symport, reversible (periplasm)
   D-Glucuronate [periplasm] + H+ [periplasm] ⇌ D-Glucuronate [cytosol] + H+ [cytosol]
   Genes: WP_004512660.1

50. Glycerol transport via channel (periplasm)
   Glycerol [cytosol] ⇌ Glycerol [periplasm]
   Genes: none (spontaneous)

51. Guanine transport in via proton symport (periplasm)
   Guanine [periplasm] + H+ [periplasm] → Guanine [cytosol] + H+ [cytosol]
   Genes: WP_004511745.1

52. H2O transport via diffusion (periplasm)
   H2O [periplasm] ⇌ H2O [cytosol]
   Genes: none (spontaneous)

53. Hydrogen transport diffusion (periplasm)
   H2 [periplasm] ⇌ H2 [cytosol]
   Genes: none (spontaneous)

54. Hexanoate transport via proton symport, reversible (periplasm)
   H+ [periplasm] + Hexanoate (n-C6:0) [periplasm] ⇌ H+ [cytosol] + Hexanoate (n-C6:0) [cytosol]

55. Hypoxanthine transport in via proton symport (periplasm)
   H+ [periplasm] + Hypoxanthine [periplasm] → H+ [cytosol] + Hypoxanthine [cytosol]
   Genes: WP_004511745.1

56. L-isoleucine transport via ABC system (periplasm)
   ATP [cytosol] + H2O [cytosol] + L-Isoleucine [periplasm] → ADP [cytosol] + H+ [cytosol] + L-Isoleucine [cytosol] + Phosphate [cytosol]
   Genes: WP_004512022.1 and WP_004512023.1 and WP_004512024.1 and WP_004512025.1 and WP_004512026.1

57. Isethionate transport via ABC system (periplasm)
   ATP [cytosol] + H2O [cytosol] + Isethionic acid [periplasm] → ADP [cytosol] + H+ [cytosol] + Isethionic acid [cytosol] + Phosphate [cytosol]
   Genes: (WP_004511943.1 and WP_004511944.1 and WP_004511945.1) or (WP_004514689.1 and WP_004514690.1 and WP_004514691.1)

58. KDO(2)-lipid IV A transport via ABC system (periplasm)
   ATP [cytosol] + H2O [cytosol] + KDO(2)-lipid IV(A) [cytosol] → ADP [cytosol] + H+ [cytosol] + Phosphate [cytosol] + KDO(2)-lipid IV(A) [periplasm]
   Genes: WP_004513271.1 or WP_011366191.1

59. L-cysteate transport via ABC system (periplasm)
   ATP [cytosol] + H2O [cytosol] + L-Cysteate [periplasm] → ADP [cytosol] + H+ [cytosol] + Phosphate [cytosol] + L-Cysteate [cytosol]
   Genes: (WP_004511943.1 and WP_004511944.1 and WP_004511945.1) or (WP_004514689.1 and WP_004514690.1 and WP_004514691.1)

60. L-leucine transport via ABC system (periplasm)
   ATP [cytosol] + H2O [cytosol] + L-Leucine [periplasm] → ADP [cytosol] + H+ [cytosol] + L-Leucine [cytosol] + Phosphate [cytosol]
   Genes: WP_004512022.1 and WP_004512023.1 and WP_004512024.1 and WP_004512025.1 and WP_004512026.1

61. L-lysine transport out via proton antiport (cytoplasm to periplasm)
   L-Lysine [cytosol] + H+ [periplasm] → H+ [cytosol] + L-Lysine [periplasm]
   Genes: WP_004513543.1

62. Methanol reversible transport via diffusion (periplasm)
   Methanol [periplasm] ⇌ Methanol [cytosol]
   Genes: none (spontaneous)

63. Methanesulfonate transport via ABC system (periplasm)
   ATP [cytosol] + H2O [cytosol] + Methanesulfonate [periplasm] → ADP [cytosol] + H+ [cytosol] + Methanesulfonate [cytosol] + Phosphate [cytosol]
   Genes: (WP_004511943.1 and WP_004511944.1 and WP_004511945.1) or (WP_004514689.1 and WP_004514690.1 and WP_004514691.1)

64. Nitrogen exchange, diffusion (periplasm)
   Nitrogen [periplasm] ⇌ Nitrogen [cytosol]

65. Nitrate transport in via proton symport (periplasm)
   H+ [periplasm] + Nitrate [periplasm] → H+ [cytosol] + Nitrate [cytosol]
   Genes: WP_011365655.1

66. Oxalate:Formate antiporter (periplasm)
   Formate [cytosol] + Oxalate [periplasm] ⇌ Oxalate [cytosol] + Formate [periplasm]
   Genes: WP_004512435.1

67. Phosphatidate transport via ABC system (n-C12:0, periplasm)
   ATP [cytosol] + H2O [cytosol] + 1,2-didodecanoyl-sn-glycerol 3-phosphate [cytosol] → ADP [cytosol] + H+ [cytosol] + Phosphate [cytosol] + 1,2-didodecanoyl-sn-glycerol 3-phosphate [periplasm]
   Genes: WP_004513271.1 or WP_011366191.1

68. Phosphatidate transport via ABC system (n-C14:0, periplasm)
   ATP [cytosol] + H2O [cytosol] + 1,2-ditetradecanoyl-sn-glycerol 3-phosphate [cytosol] → ADP [cytosol] + H+ [cytosol] + Phosphate [cytosol] + 1,2-ditetradecanoyl-sn-glycerol 3-phosphate [periplasm]
   Genes: WP_004513271.1 or WP_011366191.1

69. Phosphatidate transport via ABC system (n-C14:1, periplasm)
   ATP [cytosol] + H2O [cytosol] + 1,2-ditetradec-7-enoyl-sn-glycerol 3-phosphate [cytosol] → ADP [cytosol] + H+ [cytosol] + Phosphate [cytosol] + 1,2-ditetradec-7-enoyl-sn-glycerol 3-phosphate [periplasm]
   Genes: WP_004513271.1 or WP_011366191.1

70. Phosphatidate transport via ABC system (n-C16:0, periplasm)
   ATP [cytosol] + H2O [cytosol] + 1,2-dihexadecanoyl-sn-glycerol 3-phosphate [cytosol] → ADP [cytosol] + H+ [cytosol] + Phosphate [cytosol] + 1,2-dihexadecanoyl-sn-glycerol 3-phosphate [periplasm]
   Genes: WP_004513271.1 or WP_011366191.1

71. Phosphatidate transport via ABC system (n-C16:1, periplasm)
   ATP [cytosol] + H2O [cytosol] + 1,2-dihexadec-9-enoyl-sn-glycerol 3-phosphate [cytosol] → ADP [cytosol] + H+ [cytosol] + Phosphate [cytosol] + 1,2-dihexadec-9-enoyl-sn-glycerol 3-phosphate [periplasm]
   Genes: WP_004513271.1 or WP_011366191.1

72. Phosphatidate transport via ABC system (n-C18:0, periplasm)
   ATP [cytosol] + H2O [cytosol] + 1,2-dioctadecanoyl-sn-glycerol 3-phosphate [cytosol] → ADP [cytosol] + H+ [cytosol] + Phosphate [cytosol] + 1,2-dioctadecanoyl-sn-glycerol 3-phosphate [periplasm]
   Genes: WP_004513271.1 or WP_011366191.1

73. Phosphatidate transport via ABC system (n-C18:1, periplasm)
   ATP [cytosol] + H2O [cytosol] + 1,2-dioctadec-11-enoyl-sn-glycerol 3-phosphate [cytosol] → ADP [cytosol] + H+ [cytosol] + Phosphate [cytosol] + 1,2-dioctadec-11-enoyl-sn-glycerol 3-phosphate [periplasm]
   Genes: WP_004513271.1 or WP_011366191.1

74. Phosphatidylethanolamine transport via ABC system (n-C12:0, periplasm)
   ATP [cytosol] + H2O [cytosol] + Phosphatidylethanolamine (didodecanoyl, n-C12:0) [cytosol] → ADP [cytosol] + H+ [cytosol] + Phosphate [cytosol] + Phosphatidylethanolamine (didodecanoyl, n-C12:0) [periplasm]
   Genes: WP_004513271.1 or WP_011366191.1

75. Phosphatidylethanolamine transport via ABC system (n-C14:0, periplasm)
   ATP [cytosol] + H2O [cytosol] + Phosphatidylethanolamine (ditetradecanoyl, n-C14:0) [cytosol] → ADP [cytosol] + H+ [cytosol] + Phosphate [cytosol] + Phosphatidylethanolamine (ditetradecanoyl, n-C14:0) [periplasm]
   Genes: WP_004513271.1 or WP_011366191.1

76. Phosphatidylethanolamine transport via ABC system (n-C14:1, periplasm)
   ATP [cytosol] + H2O [cytosol] + Phosphatidylethanolamine (ditetradec-7-enoyl, n-C14:1) [cytosol] → ADP [cytosol] + H+ [cytosol] + Phosphate [cytosol] + Phosphatidylethanolamine (ditetradec-7-enoyl, n-C14:1) [periplasm]
   Genes: WP_004513271.1 or WP_011366191.1

77. Phosphatidylethanolamine transport via ABC system (n-C16:0, periplasm)
   ATP [cytosol] + H2O [cytosol] + Phosphatidylethanolamine (dihexadecanoyl, n-C16:0) [cytosol] → ADP [cytosol] + H+ [cytosol] + Phosphate [cytosol] + Phosphatidylethanolamine (dihexadecanoyl, n-C16:0) [periplasm]
   Genes: WP_004513271.1 or WP_011366191.1

78. Phosphatidylethanolamine transport via ABC system (n-C16:1, periplasm)
   ATP [cytosol] + H2O [cytosol] + Phosphatidylethanolamine (dihexadec-9enoyl, n-C16:1) [cytosol] → ADP [cytosol] + H+ [cytosol] + Phosphate [cytosol] + Phosphatidylethanolamine (dihexadec-9enoyl, n-C16:1) [periplasm]
   Genes: WP_004513271.1 or WP_011366191.1

79. Phosphatidylethanolamine transport via ABC system (n-C18:0, periplasm)
   ATP [cytosol] + H2O [cytosol] + Phosphatidylethanolamine (dioctadecanoyl, n-C18:0) [cytosol] → ADP [cytosol] + H+ [cytosol] + Phosphate [cytosol] + Phosphatidylethanolamine (dioctadecanoyl, n-C18:0) [periplasm]
   Genes: WP_004513271.1 or WP_011366191.1

80. Phosphatidylethanolamine transport via ABC system (n-C18:1, periplasm)
   ATP [cytosol] + H2O [cytosol] + Phosphatidylethanolamine (dioctadec-11-enoyl, n-C18:1) [cytosol] → ADP [cytosol] + H+ [cytosol] + Phosphate [cytosol] + Phosphatidylethanolamine (dioctadec-11-enoyl, n-C18:1) [periplasm]
   Genes: WP_004513271.1 or WP_011366191.1

81. Phosphatidylglycerol transport via ABC system (n-C12:0, periplasm)
   ATP [cytosol] + H2O [cytosol] + Phosphatidylglycerol (didodecanoyl, n-C12:0) [cytosol] → ADP [cytosol] + H+ [cytosol] + Phosphate [cytosol] + Phosphatidylglycerol (didodecanoyl, n-C12:0) [periplasm]
   Genes: WP_004513271.1 or WP_011366191.1

82. Phosphatidylglycerol transport via ABC system (n-C14:0, periplasm)
   ATP [cytosol] + H2O [cytosol] + Phosphatidylglycerol (ditetradecanoyl, n-C14:0) [cytosol] → ADP [cytosol] + H+ [cytosol] + Phosphate [cytosol] + Phosphatidylglycerol (ditetradecanoyl, n-C14:0) [periplasm]
   Genes: WP_004513271.1 or WP_011366191.1

83. Phosphatidylglycerol transport via ABC system (n-C14:1, periplasm)
   ATP [cytosol] + H2O [cytosol] + Phosphatidylglycerol (ditetradec-7-enoyl, n-C14:1) [cytosol] → ADP [cytosol] + H+ [cytosol] + Phosphate [cytosol] + Phosphatidylglycerol (ditetradec-7-enoyl, n-C14:1) [periplasm]
   Genes: WP_004513271.1 or WP_011366191.1

84. Phosphatidylglycerol transport via ABC system (n-C16:0, periplasm)
   ATP [cytosol] + H2O [cytosol] + Phosphatidylglycerol (dihexadecanoyl, n-C16:0) [cytosol] → ADP [cytosol] + H+ [cytosol] + Phosphate [cytosol] + Phosphatidylglycerol (dihexadecanoyl, n-C16:0) [periplasm]
   Genes: WP_004513271.1 or WP_011366191.1

85. Phosphatidylglycerol transport via ABC system (n-C16:1, periplasm)
   ATP [cytosol] + H2O [cytosol] + Phosphatidylglycerol (dihexadec-9-enoyl, n-C16:1) [cytosol] → ADP [cytosol] + H+ [cytosol] + Phosphate [cytosol] + Phosphatidylglycerol (dihexadec-9-enoyl, n-C16:1) [periplasm]
   Genes: WP_004513271.1 or WP_011366191.1

86. Phosphatidylglycerol transport via ABC system (n-C18:0, periplasm)
   ATP [cytosol] + H2O [cytosol] + Phosphatidylglycerol (dioctadecanoyl, n-C18:0) [cytosol] → ADP [cytosol] + H+ [cytosol] + Phosphate [cytosol] + Phosphatidylglycerol (dioctadecanoyl, n-C18:0) [periplasm]
   Genes: WP_004513271.1 or WP_011366191.1

87. Phosphatidylglycerol transport via ABC system (n-C18:1, periplasm)
   ATP [cytosol] + H2O [cytosol] + Phosphatidylglycerol (dioctadec-11-enoyl, n-C18:1) [cytosol] → ADP [cytosol] + H+ [cytosol] + Phosphate [cytosol] + Phosphatidylglycerol (dioctadec-11-enoyl, n-C18:1) [periplasm]
   Genes: WP_004513271.1 or WP_011366191.1

88. Phosphatidylglycerophosphate transport via ABC system (n-C12:0, periplasm)
   ATP [cytosol] + H2O [cytosol] + Phosphatidylglycerophosphate (didodecanoyl, n-C12:0) [cytosol] → ADP [cytosol] + H+ [cytosol] + Phosphate [cytosol] + Phosphatidylglycerophosphate (didodecanoyl, n-C12:0) [periplasm]
   Genes: WP_004513271.1 or WP_011366191.1

89. Phosphatidylglycerophosphate transport via ABC system (n-C14:0, periplasm)
   ATP [cytosol] + H2O [cytosol] + Phosphatidylglycerophosphate (ditetradecanoyl, n-C14:0) [cytosol] → ADP [cytosol] + H+ [cytosol] + Phosphate [cytosol] + Phosphatidylglycerophosphate (ditetradecanoyl, n-C14:0) [periplasm]
   Genes: WP_004513271.1 or WP_011366191.1

90. Phosphatidylglycerophosphate transport via ABC system (n-C14:1, periplasm)
   ATP [cytosol] + H2O [cytosol] + Phosphatidylglycerophosphate (ditetradec-7-enoyl, n-C14:1) [cytosol] → ADP [cytosol] + H+ [cytosol] + Phosphate [cytosol] + Phosphatidylglycerophosphate (ditetradec-7-enoyl, n-C14:1) [periplasm]
   Genes: WP_004513271.1 or WP_011366191.1

91. Phosphatidylglycerophosphate transport via ABC system (n-C16:0, periplasm)
   ATP [cytosol] + H2O [cytosol] + Phosphatidylglycerophosphate (dihexadecanoyl, n-C16:0) [cytosol] → ADP [cytosol] + H+ [cytosol] + Phosphate [cytosol] + Phosphatidylglycerophosphate (dihexadecanoyl, n-C16:0) [periplasm]
   Genes: WP_004513271.1 or WP_011366191.1

92. Phosphatidylglycerophosphate transport via ABC system (n-C16:1, periplasm)
   ATP [cytosol] + H2O [cytosol] + Phosphatidylglycerophosphate (dihexadec-9-enoyl, n-C16:1) [cytosol] → ADP [cytosol] + H+ [cytosol] + Phosphate [cytosol] + Phosphatidylglycerophosphate (dihexadec-9-enoyl, n-C16:1) [periplasm]
   Genes: WP_004513271.1 or WP_011366191.1

93. Phosphatidylglycerophosphate transport via ABC system (n-C18:0, periplasm)
   ATP [cytosol] + H2O [cytosol] + Phosphatidylglycerophosphate (dioctadecanoyl, n-C18:0) [cytosol] → ADP [cytosol] + H+ [cytosol] + Phosphate [cytosol] + Phosphatidylglycerophosphate (dioctadecanoyl, n-C18:0) [periplasm]
   Genes: WP_004513271.1 or WP_011366191.1

94. Phosphatidylglycerophosphate transport via ABC system (n-C18:1, periplasm)
   ATP [cytosol] + H2O [cytosol] + Phosphatidylglycerophosphate (dioctadec-11-enoyl, n-C18:1) [cytosol] → ADP [cytosol] + H+ [cytosol] + Phosphate [cytosol] + Phosphatidylglycerophosphate (dioctadec-11-enoyl, n-C18:1) [periplasm]
   Genes: WP_004513271.1 or WP_011366191.1

95. Phenol transport in via proton symport (periplasm)
   H+ [periplasm] + Phenol [periplasm] → H+ [cytosol] + Phenol [cytosol]

96. Phosphate transport in via three Na+ symporter (periplasm)
   3 Sodium [periplasm] + Phosphate [periplasm] → 3 Sodium [cytosol] + Phosphate [cytosol]
   Genes: WP_004512016.1

97. Inorganic diphosphatase (one proton translocation) (periplasm), EC 3.6.1.1
   H2O [cytosol] + Diphosphate [cytosol] → 2 Phosphate [cytosol] + H+ [periplasm]
   Genes: WP_004512678.1

98. H+/Propionate symporter (periplasm)
   H+ [periplasm] + Propionate (n-C3:0) [periplasm] → H+ [cytosol] + Propionate (n-C3:0) [cytosol]
   Genes: WP_004512511.1 or WP_004514345.1 or WP_004514456.1

99. Na+/Propionate symporter (periplasm)
   Sodium [periplasm] + Propionate (n-C3:0) [periplasm] → Sodium [cytosol] + Propionate (n-C3:0) [cytosol]
   Genes: WP_004512511.1 or WP_004514345.1 or WP_004514456.1

100. Propanol transport in via proton symport (periplasm)
   H+ [periplasm] + 1-Propanol [periplasm] → H+ [cytosol] + 1-Propanol [cytosol]

101. Pyruvate reversible transport via proton symport (periplasm)
   H+ [periplasm] + Pyruvate [periplasm] ⇌ H+ [cytosol] + Pyruvate [cytosol]
   Genes: WP_004512511.1 or WP_004514345.1 or WP_004514456.1

102. Pyruvate transport via sodium symport
   Sodium [periplasm] + Pyruvate [periplasm] → Sodium [cytosol] + Pyruvate [cytosol]
   Genes: WP_004512511.1 or WP_004514345.1 or WP_004514456.1

103. Sulfite transport via ABC system (periplasm)
   ATP [cytosol] + H2O [cytosol] + Sulfite [periplasm] → ADP [cytosol] + H+ [cytosol] + Phosphate [cytosol] + Sulfite [cytosol]
   Genes: WP_004511938.1 and WP_004511939.1 and WP_004511940.1 and WP_004511941.1

104. Sulfoacetate transport via ABC system (periplasm)
   ATP [cytosol] + H2O [cytosol] + Sulfoacetate [periplasm] → ADP [cytosol] + H+ [cytosol] + Phosphate [cytosol] + Sulfoacetate [cytosol]
   Genes: (WP_004511943.1 and WP_004511944.1 and WP_004511945.1) or (WP_004514689.1 and WP_004514690.1 and WP_004514691.1)

105. Taurine transport via ABC system (periplasm), EC 3.6.3.36
   ATP [cytosol] + H2O [cytosol] + Taurine [periplasm] → ADP [cytosol] + H+ [cytosol] + Phosphate [cytosol] + Taurine [cytosol]
   Genes: (WP_004511943.1 and WP_004511944.1 and WP_004511945.1) or (WP_004514689.1 and WP_004514690.1 and WP_004514691.1)

106. Toluene transport via diffusion
   Toluene [periplasm] ⇌ Toluene [cytosol]

107. UHBZ1t LPAREN pp RPAREN
   H+ [periplasm] + 4-Hydroxybenzoate [periplasm] ⇌ 4-Hydroxybenzoate [cytosol] + H+ [cytosol]

108. L-valine transport via ABC system (periplasm)
   ATP [cytosol] + H2O [cytosol] + L-Valine [periplasm] → ADP [cytosol] + H+ [cytosol] + Phosphate [cytosol] + L-Valine [cytosol]
   Genes: WP_004512022.1 and WP_004512023.1 and WP_004512024.1 and WP_004512025.1 and WP_004512026.1

109. Arsenate reversible transport via symport (periplasm)
   H+ [periplasm] + Arsenate [periplasm] ⇌ Arsenate [cytosol] + H+ [cytosol]
   Genes: WP_004514306.1

110. Arsenate transporter via sodium antiport (periplasm)
   Arsenate [cytosol] + Sodium [periplasm] → Sodium [cytosol] + Arsenate [periplasm]
   Genes: WP_004512216.1

111. Cadmium (Cd+2) transport out via proton antiport (periplasm)
   Cadmium [cytosol] + H+ [periplasm] + Potassium [periplasm] → H+ [cytosol] + Potassium [cytosol] + Cadmium [periplasm]
   Genes: (WP_004511517.1 and WP_004511518.1 and WP_004511519.1 and WP_004513003.1) or (WP_004511517.1 and WP_004511518.1 and WP_004511519.1 and WP_004513630.1) or (WP_004513003.1 and WP_004513663.1 and WP_004513664.1 and WP_004513665.1) or (WP_004513630.1 and WP_004513663.1 and WP_004513664.1 and WP_004513665.1)

112. Ammonium transport out via K+ antiport (periplasm)
   Potassium [cytosol] + Ammonium [periplasm] → Ammonium [cytosol] + Potassium [periplasm]
   Genes: WP_004513367.1 or WP_011365710.1

113. Cobalt transport out via proton antiporter (periplasm)
   Co2+ [cytosol] + H+ [periplasm] + Potassium [periplasm] → H+ [cytosol] + Potassium [cytosol] + Co2+ [periplasm]
   Genes: (WP_004511517.1 and WP_004511518.1 and WP_004511519.1 and WP_004513003.1) or (WP_004511517.1 and WP_004511518.1 and WP_004511519.1 and WP_004513630.1) or (WP_004513003.1 and WP_004513663.1 and WP_004513664.1 and WP_004513665.1) or (WP_004513630.1 and WP_004513663.1 and WP_004513664.1 and WP_004513665.1)

114. Iron(II) transport out via antiport (periplasm)
   Fe2+ [cytosol] + H+ [periplasm] + Potassium [periplasm] → H+ [cytosol] + Potassium [cytosol] + Fe2+ [periplasm]
   Genes: (WP_004511517.1 and WP_004511518.1 and WP_004511519.1 and WP_004513003.1) or (WP_004511517.1 and WP_004511518.1 and WP_004511519.1 and WP_004513630.1) or (WP_004513003.1 and WP_004513663.1 and WP_004513664.1 and WP_004513665.1) or (WP_004513630.1 and WP_004513663.1 and WP_004513664.1 and WP_004513665.1)

115. Iron (II) transport via ABC system (GTP) (periplasm)
   GTP [cytosol] + H2O [cytosol] + Fe2+ [periplasm] → Fe2+ [cytosol] + GDP [cytosol] + H+ [cytosol] + Phosphate [cytosol]
   Genes: WP_004512456.1

116. H+/K+ gastric/non-gastric P-ATPase and ABC ATPase (periplasm), EC 3.6.3.12
   ATP [cytosol] + H2O [cytosol] + Potassium [periplasm] → ADP [cytosol] + Potassium [cytosol] + Phosphate [cytosol] + H+ [periplasm]
   Genes: WP_004512465.1 and WP_004512466.1 and WP_004512467.1

117. Nickel transport out via antiport (periplasm)
   Nickel [cytosol] + H+ [periplasm] + Potassium [periplasm] → H+ [cytosol] + Potassium [cytosol] + Nickel [periplasm]
   Genes: (WP_004511517.1 and WP_004511518.1 and WP_004511519.1 and WP_004513003.1) or (WP_004511517.1 and WP_004511518.1 and WP_004511519.1 and WP_004513630.1) or (WP_004513003.1 and WP_004513663.1 and WP_004513664.1 and WP_004513665.1) or (WP_004513630.1 and WP_004513663.1 and WP_004513664.1 and WP_004513665.1)

118. Zinc transport out via antiport (periplasm)
   Zinc [cytosol] + H+ [periplasm] + Potassium [periplasm] → H+ [cytosol] + Potassium [cytosol] + Zinc [periplasm]
   Genes: (WP_004511517.1 and WP_004511518.1 and WP_004511519.1 and WP_004513003.1) or (WP_004511517.1 and WP_004511518.1 and WP_004511519.1 and WP_004513630.1) or (WP_004513003.1 and WP_004513663.1 and WP_004513664.1 and WP_004513665.1) or (WP_004513630.1 and WP_004513663.1 and WP_004513664.1 and WP_004513665.1)

119. Chromate transport via ABC system (periplasm)
   ATP [cytosol] + H2O [cytosol] + Chromate [periplasm] → ADP [cytosol] + H+ [cytosol] + Phosphate [cytosol] + Chromate [cytosol]
   Genes: WP_004511938.1 and WP_004511939.1 and WP_004511940.1 and WP_004511941.1

120. Chromate transport out via proton antiport (cytoplasm to periplasm)
   H+ [periplasm] + Chromate [cytosol] → H+ [cytosol] + Chromate [periplasm]
   Genes: WP_004511728.1 and WP_004511729.1

121. Indole transport via proton symport, irreversible (periplasm)
   H+ [cytosol] + Indole [cytosol] → H+ [periplasm] + Indole [periplasm]
   Genes: WP_004514396.1 or (WP_004514396.1 and WP_004514397.1) or (WP_004511399.1 and WP_004514396.1 and WP_004514534.1) or (WP_004514396.1 and WP_004514397.1 and WP_004514534.1)

122. Indole transport via proton symport, reversible (periplasm)
   H+ [periplasm] + Indole [periplasm] ⇌ H+ [cytosol] + Indole [cytosol]

Genes: WP_004512511.1, WP_004514345.1, WP_004514456.1, WP_004512133.1, WP_004512991.1, WP_004512992.1, WP_011365786.1, WP_011365787.1, WP_004512216.1, WP_004514306.1, WP_004511943.1, WP_004511944.1, WP_004511945.1, WP_004514689.1, WP_004514690.1, WP_004514691.1, WP_004513654.1, WP_004511517.1, WP_004511518.1, WP_004511519.1, WP_004513003.1, WP_004513630.1, WP_004513663.1, WP_004513664.1, WP_004513665.1, WP_004511938.1, WP_004511939.1, WP_004511940.1, WP_004511941.1, WP_004511728.1, WP_004511729.1, WP_004512187.1, WP_004512188.1, WP_004512189.1, WP_004512930.1, WP_004512456.1, WP_004513574.1, WP_004512660.1, WP_004511745.1, WP_004512465.1, WP_004512466.1, WP_004512467.1, WP_004512022.1, WP_004512023.1, WP_004512024.1, WP_004512025.1, WP_004512026.1, WP_004514396.1, WP_004514397.1, WP_004511399.1, WP_004514534.1, WP_004513271.1, WP_011366191.1, WP_004513543.1, WP_004513367.1, WP_011365710.1, WP_011365655.1, WP_004512435.1, WP_004512016.1, WP_004512678.1